A KEGG organism pathway
Organism: Diaphorina citri (Asian citrus psyllid) (Eukaryotes > Animals > Insects > other Insecta)
The steps and any description are KEGG's general ones. This genome's genes are matched to them by orthology.

Reaction sequence 1:
(1) Uracil <=> 5,6-Dihydrouracil. 5,6-Dihydrouracil + NADP+ <=> Uracil + NADPH + H+ (R00978, EC 1.3.1.2). Catalysed by dihydropyrimidine dehydrogenase (NADP+): su(r) (103509433).
(2) 5,6-Dihydrouracil => 3-Ureidopropionate. 5,6-Dihydrouracil + H2O <=> 3-Ureidopropionate (R02269, EC 3.5.2.2). Catalysed by dihydropyrimidinase: 103508898, 103509550.
(3) 3-Ureidopropionate => beta-Alanine. 3-Ureidopropionate + H2O <=> beta-Alanine + CO2 + Ammonia (R00905, EC 3.5.1.6). Catalysed by beta-ureidopropionase: 103505681.
(4) New starting compound: Thymine => (R)-5,6-Dihydrothymine. (R)-5,6-Dihydrothymine + NADP+ <=> Thymine + NADPH + H+ (R01415, EC 1.3.1.2). Catalysed by dihydropyrimidine dehydrogenase (NADP+): su(r).
(5) (R)-5,6-Dihydrothymine => (R)-3-Ureidoisobutyrate. (R)-5,6-Dihydrothymine + H2O <=> (R)-3-Ureidoisobutyrate (R03055, EC 3.5.2.2). Catalysed by dihydropyrimidinase: 103508898, 103509550.
(6) (R)-3-Ureidoisobutyrate => (R)-3-Amino-2-methylpropanoate. (R)-3-Ureidoisobutyrate + H2O <=> (R)-3-Amino-2-methylpropanoate + CO2 + Ammonia (R04666, EC 3.5.1.6). Catalysed by beta-ureidopropionase: 103505681.

Reaction sequence 2 (genes listed for only part of it):
(1) Pantothenate => D-4'-Phosphopantothenate. ATP + Pantothenate <=> ADP + D-4'-Phosphopantothenate (R03018, EC 2.7.1.33). Catalysed by type II pantothenate kinase: 103520883.
(2) D-4'-Phosphopantothenate => (R)-4'-Phosphopantothenoyl-L-cysteine. ATP + D-4'-Phosphopantothenate + L-Cysteine <=> AMP + Diphosphate + (R)-4'-Phosphopantothenoyl-L-cysteine (R04230, EC 6.3.2.51). Catalysed by phosphopantothenate---cysteine ligase (ATP): 103512227.
(3) (R)-4'-Phosphopantothenoyl-L-cysteine => Pantetheine 4'-phosphate. (R)-4'-Phosphopantothenoyl-L-cysteine <=> Pantetheine 4'-phosphate + CO2 (R03269, EC 4.1.1.36). Catalysed by phosphopantothenoylcysteine decarboxylase: Ppcdc (108254636).
(4) Pantetheine 4'-phosphate <=> Dephospho-CoA. Reaction R03035. No gene is listed for this step.
(5) Dephospho-CoA => CoA. Reaction R00130. No gene is listed for this step.

Further reactions:
  L-Aspartate => beta-Alanine. L-Aspartate <=> beta-Alanine + CO2 (R00489, EC 4.1.1.11). Catalysed by sulfinoalanine decarboxylase / aspartate 1-decarboxylase: 103508957, black (103510498).
  3-Aminopropanal => beta-Alanine. 3-Aminopropanal + NAD+ + H2O <=> beta-Alanine + NADH + H+ (R00904, EC 1.2.1.3). Catalysed by aldehyde dehydrogenase (NAD+): Aldh (103513271), 103514281.
  Pantetheine => Pantetheine 4'-phosphate. ATP + Pantetheine <=> ADP + Pantetheine 4'-phosphate (R02971, EC 2.7.1.33). Catalysed by type II pantothenate kinase: 103520883.
  N-((R)-Pantothenoyl)-L-cysteine => (R)-4'-Phosphopantothenoyl-L-cysteine. ATP + N-((R)-Pantothenoyl)-L-cysteine <=> ADP + (R)-4'-Phosphopantothenoyl-L-cysteine (R04391, EC 2.7.1.33). Catalysed by type II pantothenate kinase: 103520883.

Other genes on the map:
  103522925: bifunctional coenzyme A synthase-like

Name of this pathway: Pantothenate and CoA biosynthesis - Diaphorina citri (Asian citrus psyllid)
KEGG pathway dci00770
Class: Metabolism > Metabolism of cofactors and vitamins

Modules complete in this genome:
  Pyrimidine degradation, uracil => beta-alanine, thymine => 3-aminoisobutanoate (M00046)
